Ethanolamine degradation in Mycobacterium paraseoulense

Class: Amine and polyamine degradation. Proteins placed by automatic annotation (unreviewed entries).

Member: ethanolamine ammonia-lyase (EC 4.3.1.7). Genes: eutC (BST39_18205, A0A1X0I7G0), eutB (BST39_18200, A0A1X0I7J7)
  ethanolamine = acetaldehyde + NH4(+) [RHEA:15313]
